Organism: Lawsonibacter faecis. Proteins placed by automatic annotation (unreviewed entries).

Sub-pathway: CTP from cytidine
Step 1 of 3: uridine/cytidine kinase (EC 2.7.1.48). Genes: udk (H8S62_10130, A0A8J6MCX7)
  uridine + ATP = UMP + ADP + H(+) [RHEA:16825]
  cytidine + ATP = CMP + ADP + H(+) [RHEA:24674]

Pathway: CTP biosynthesis via salvage pathway (pyrimidine metabolism) in Lawsonibacter faecis.
